Regulon: ORGLA07G0044500 targets
Species: Oryza glaberrima
Database: PlantRegMap
Method: promoter motif matches that lie in conserved elements or pass the FunTFBS conservation filter

Targets with a functional binding site (FunTFBS) (18):
EPlOGLG00000029124, EPlOGLG00000012401, ORGLA03G0166500, EPlOGLG00000041096, ORGLA10G0052000, ORGLA07G0189400, ORGLA07G0236600, EPlOGLG00000014445, ORGLA02G0297400, ORGLA03G0324500, EPlOGLG00000001798, EPlOGLG00000001859, ORGLA11G0057500, EPlOGLG00000003814, EPlOGLG00000031467, EPlOGLG00000039896, ORGLA05G0227500, ORGLA07G0044400

Targets with a motif in a conserved element (132):
EPlOGLG00000001237, EPlOGLG00000002322, EPlOGLG00000003874, EPlOGLG00000004454, EPlOGLG00000004902, EPlOGLG00000005062, EPlOGLG00000005718, EPlOGLG00000008803, EPlOGLG00000009695, EPlOGLG00000010249, EPlOGLG00000010980, EPlOGLG00000011283, EPlOGLG00000011428, EPlOGLG00000011453, EPlOGLG00000011746, EPlOGLG00000011826, EPlOGLG00000012506, EPlOGLG00000012784, EPlOGLG00000013371, EPlOGLG00000013779, EPlOGLG00000014023, EPlOGLG00000014211, EPlOGLG00000016918, EPlOGLG00000017383, EPlOGLG00000018108,
EPlOGLG00000018730, EPlOGLG00000018922, EPlOGLG00000018923, EPlOGLG00000019427, EPlOGLG00000020008, EPlOGLG00000020429, EPlOGLG00000020891, EPlOGLG00000021075, EPlOGLG00000021353, EPlOGLG00000022078, EPlOGLG00000022701, EPlOGLG00000023897, EPlOGLG00000024052, EPlOGLG00000024478, EPlOGLG00000025096, EPlOGLG00000026697, EPlOGLG00000028425, EPlOGLG00000028446, EPlOGLG00000030978, EPlOGLG00000031545, EPlOGLG00000031958, EPlOGLG00000031986, EPlOGLG00000033272, EPlOGLG00000035625, EPlOGLG00000036225,
EPlOGLG00000036537, EPlOGLG00000036978, EPlOGLG00000039838, EPlOGLG00000039839, EPlOGLG00000039840, EPlOGLG00000039843, EPlOGLG00000039845, EPlOGLG00000039846, EPlOGLG00000039847, EPlOGLG00000039848, EPlOGLG00000040157, EPlOGLG00000041005, ORGLA01G0059700, ORGLA01G0069200, ORGLA01G0097500, ORGLA01G0125400, ORGLA01G0208300, ORGLA01G0227300, ORGLA01G0243800, ORGLA01G0301500, ORGLA02G0038400, ORGLA02G0103200, ORGLA02G0129800, ORGLA02G0158600, ORGLA02G0167200,
ORGLA02G0171200, ORGLA02G0195700, ORGLA02G0227400, ORGLA02G0245800, ORGLA02G0261100, ORGLA03G0026600, ORGLA03G0041700, ORGLA03G0060500, ORGLA03G0065300, ORGLA03G0074300, ORGLA03G0100600, ORGLA03G0123000, ORGLA03G0128700, ORGLA03G0161800, ORGLA03G0210800, ORGLA03G0318800, ORGLA03G0411800, ORGLA04G0005500, ORGLA04G0118100, ORGLA04G0158600, ORGLA04G0172100, ORGLA05G0030300, ORGLA05G0092800, ORGLA05G0155400, ORGLA05G0158100,
ORGLA05G0207800, ORGLA05G0226400, ORGLA06G0022300, ORGLA06G0040700, ORGLA06G0108600, ORGLA06G0132900, ORGLA06G0201500, ORGLA06G0222500, ORGLA06G0236500, ORGLA06G0286200, ORGLA07G0076400, ORGLA07G0117900, ORGLA07G0154900, ORGLA07G0193900, ORGLA07G0210200, ORGLA08G0154900, ORGLA08G0158900, ORGLA08G0231900, ORGLA09G0003000, ORGLA09G0008800, ORGLA09G0057300, ORGLA09G0101500, ORGLA09G0102400, ORGLA09G0105800, ORGLA10G0141300,
ORGLA11G0049100, ORGLA11G0050000, ORGLA11G0051600, ORGLA11G0165400, ORGLA12G0043300, ORGLA12G0184300, ORGLA12G0203400
